Sulfate assimilation in Cadophora malorum

Class: Sulfur metabolism. Proteins placed by automatic annotation (unreviewed entries).

Member: adenylyl-sulfate kinase (EC 2.7.1.25); sulfate adenylyltransferase (EC 2.7.7.4). Genes: MET3 (IFR04_002973, A0A8H7WFL5)
  adenosine 5'-phosphosulfate + ATP = 3'-phosphoadenylyl sulfate + ADP + H(+) [RHEA:24152]
  sulfate + ATP + H(+) = adenosine 5'-phosphosulfate + diphosphate [RHEA:18133]
